Pathway: Arginine and proline metabolism - Actinosynnema mirum
KEGG pathway ami00330
Organism: Actinosynnema mirum (Prokaryotes > Bacteria > Actinomycetota > Actinosynnema)
Derived from the reference map by orthology, which does not show that the pathway is active here.
Class: Metabolism > Amino acid metabolism

Proline metabolism (module M00972, complete in this genome)
(1) L-Ornithine <=> L-Glutamate 5-semialdehyde. L-Ornithine + 2-Oxoglutarate <=> L-Glutamate 5-semialdehyde + L-Glutamate (R00667, EC 2.6.1.13). Catalysed by ornithine--oxo-acid transaminase: Amir_1586.
(2) L-Glutamate 5-semialdehyde <=> (S)-1-Pyrroline-5-carboxylate. L-Glutamate 5-semialdehyde <=> (S)-1-Pyrroline-5-carboxylate + H2O (R03314). Non-enzymatic.
(3) (S)-1-Pyrroline-5-carboxylate <=> L-Proline. L-Proline + NAD+ <=> (S)-1-Pyrroline-5-carboxylate + NADH + H+ (R01248, EC 1.5.1.2). Catalysed by pyrroline-5-carboxylate reductase: Amir_6743. Alternatively: L-Proline + NADP+ <=> (S)-1-Pyrroline-5-carboxylate + NADPH + H+ (R01251, EC 1.5.1.2). Catalysed by pyrroline-5-carboxylate reductase: Amir_6743.
(4) L-Proline => (S)-1-Pyrroline-5-carboxylate. L-Proline + Quinone <=> (S)-1-Pyrroline-5-carboxylate + Hydroquinone (R01253, EC 1.5.5.2). Catalysed by proline dehydrogenase: Amir_1081, Amir_6745.

Proline biosynthesis, glutamate => proline (module M00015, complete in this genome)
(1) L-Glutamate => L-Glutamyl 5-phosphate. ATP + L-Glutamate <=> ADP + L-Glutamyl 5-phosphate (R00239, EC 2.7.2.11). Catalysed by glutamate 5-kinase: Amir_1190.
(2) L-Glutamyl 5-phosphate => L-Glutamate 5-semialdehyde. L-Glutamate 5-semialdehyde + Orthophosphate + NADP+ <=> L-Glutamyl 5-phosphate + NADPH + H+ (R03313, EC 1.2.1.41). Catalysed by glutamate-5-semialdehyde dehydrogenase: Amir_1194.
(3) L-Glutamate 5-semialdehyde <=> (S)-1-Pyrroline-5-carboxylate. L-Glutamate 5-semialdehyde <=> (S)-1-Pyrroline-5-carboxylate + H2O (R03314). Non-enzymatic.
(4) (S)-1-Pyrroline-5-carboxylate <=> L-Proline. Reaction R01251 (Amir_6743), as in step 3 of module M00972.

Polyamine biosynthesis, arginine => ornithine => putrescine (module M00134, complete in this genome)
(1) L-Arginine => L-Ornithine. L-Arginine + 2 H2O <=> L-Ornithine + CO2 + 2 Ammonia (R13308, EC 3.5.3.27). Catalysed by arginine dihydrolase: Amir_2664, Amir_6661.
(2) L-Ornithine => Putrescine. L-Ornithine <=> Putrescine + CO2 (R00670, EC 4.1.1.17). Catalysed by ornithine decarboxylase: Amir_5654.

Polyamine biosynthesis, arginine => agmatine => putrescine => spermidine (module M00133, partly present)
(1) L-Arginine => Agmatine. Reaction R00566. No gene is listed for this step.
(2) Agmatine => Putrescine. Reaction R01157. No gene is listed for this step.
(3) New starting compound: S-Adenosyl-L-methionine => S-Adenosylmethioninamine. S-Adenosyl-L-methionine + H+ <=> S-Adenosylmethioninamine + CO2 (R00178, EC 4.1.1.50). Catalysed by S-adenosylmethionine decarboxylase: Amir_5655.
(4) S-Adenosylmethioninamine + Putrescine => Spermidine. S-Adenosylmethioninamine + Putrescine <=> 5'-Methylthioadenosine + Spermidine (R01920, EC 2.5.1.16). Catalysed by spermidine synthase: Amir_5656.

Further reactions
L-Arginine <=> Guanidinoacetate. L-Arginine + Glycine <=> L-Ornithine + Guanidinoacetate (R00565, EC 2.1.4.1). Catalysed by glycine amidinotransferase: Amir_2021.
L-Glutamate 5-semialdehyde => L-Glutamate. L-Glutamate 5-semialdehyde + NADP+ + H2O <=> L-Glutamate + NADPH + H+ (R13148, EC 1.2.1.88). Catalysed by 1-pyrroline-5-carboxylate dehydrogenase: Amir_1082, Amir_3077.
N(omega)-Hydroxyarginine => Nitric oxide. 2 N(omega)-Hydroxyarginine + Reduced flavodoxin + 2 Oxygen <=> 2 L-Citrulline + 2 Nitric oxide + Oxidized flavodoxin + 2 H2O (R11713, EC 1.14.14.47). Catalysed by nitric-oxide synthase, bacterial: Amir_1303.
4-Guanidinobutanamide => 4-Guanidinobutanoate. 4-Guanidinobutanamide + H2O <=> 4-Guanidinobutanoate + Ammonia (R03180, EC 3.5.1.4). Catalysed by amidase: Amir_3429.
4-Aminobutanoate => 4-Guanidinobutanoate. L-Arginine + 4-Aminobutanoate <=> L-Ornithine + 4-Guanidinobutanoate (R01989, EC 2.1.4.1). Catalysed by glycine amidinotransferase: Amir_2021.
L-Arginine => N(omega)-Hydroxyarginine. 2 L-Arginine + 2 Reduced flavodoxin + 2 Oxygen <=> 2 N(omega)-Hydroxyarginine + 2 Oxidized flavodoxin + 2 H2O (R11712, EC 1.14.14.47). Catalysed by nitric-oxide synthase, bacterial: Amir_1303.
Putrescine => N-Acetylputrescine. Acetyl-CoA + Putrescine <=> CoA + N-Acetylputrescine (R01154, EC 2.3.1.57). Catalysed by diamine N-acetyltransferase: Amir_6318.
Putrescine => 4-Aminobutyraldehyde. Putrescine + 2-Oxoglutarate <=> 4-Aminobutyraldehyde + L-Glutamate (R01155, EC 2.6.1.82). Catalysed by putrescine aminotransferase: Amir_3615.
Creatinine => N-Methylhydantoin. Creatinine + H2O <=> N-Methylhydantoin + Ammonia (R02922, EC 3.5.4.21). Catalysed by cytosine/creatinine deaminase: Amir_5409.
N-Methylhydantoin <=> N-Carbamoylsarcosine. ATP + N-Methylhydantoin + 2 H2O <=> ADP + Orthophosphate + N-Carbamoylsarcosine (R03187, EC 3.5.2.14). Catalysed by N-methylhydantoinase A: Amir_2850; N-methylhydantoinase B: Amir_2849.
L-Glutamate 5-semialdehyde => L-Glutamate. L-Glutamate 5-semialdehyde + NAD+ + H2O <=> L-Glutamate + NADH + H+ (R00245, EC 1.2.1.88). Catalysed by 1-pyrroline-5-carboxylate dehydrogenase: Amir_1082, Amir_3077.
(S)-1-Pyrroline-5-carboxylate => L-Glutamate. (S)-1-Pyrroline-5-carboxylate + NAD+ + 2 H2O <=> L-Glutamate + NADH + H+ (R00707, EC 1.2.1.88). Catalysed by 1-pyrroline-5-carboxylate dehydrogenase: Amir_1082, Amir_3077.
L-1-Pyrroline-3-hydroxy-5-carboxylate => Hydroxyproline. Hydroxyproline + NAD+ <=> L-1-Pyrroline-3-hydroxy-5-carboxylate + NADH + H+ (R03291, EC 1.5.1.2). Catalysed by pyrroline-5-carboxylate reductase: Amir_6743.
L-1-Pyrroline-3-hydroxy-5-carboxylate => Hydroxyproline. Hydroxyproline + NADP+ <=> L-1-Pyrroline-3-hydroxy-5-carboxylate + NADPH + H+ (R03293, EC 1.5.1.2). Catalysed by pyrroline-5-carboxylate reductase: Amir_6743.
L-4-Hydroxyglutamate semialdehyde => L-erythro-4-Hydroxyglutamate. L-erythro-4-Hydroxyglutamate + NADH + H+ <=> L-4-Hydroxyglutamate semialdehyde + NAD+ + H2O (R05051, EC 1.2.1.88). Catalysed by 1-pyrroline-5-carboxylate dehydrogenase: Amir_1082, Amir_3077.
L-erythro-4-Hydroxyglutamate => (4R)-4-Hydroxy-2-oxoglutarate. L-erythro-4-Hydroxyglutamate + 2-Oxoglutarate <=> (4R)-4-Hydroxy-2-oxoglutarate + L-Glutamate (R05052, EC 2.6.1.1). Catalysed by aspartate aminotransferase: Amir_2691, Amir_6643.
L-1-Pyrroline-3-hydroxy-5-carboxylate => L-erythro-4-Hydroxyglutamate. L-1-Pyrroline-3-hydroxy-5-carboxylate + NAD+ + 2 H2O <=> L-erythro-4-Hydroxyglutamate + NADH + H+ (R04444, EC 1.2.1.88). Catalysed by 1-pyrroline-5-carboxylate dehydrogenase: Amir_1082, Amir_3077.
L-1-Pyrroline-3-hydroxy-5-carboxylate => L-erythro-4-Hydroxyglutamate. L-1-Pyrroline-3-hydroxy-5-carboxylate + NADP+ + 2 H2O <=> L-erythro-4-Hydroxyglutamate + NADPH + H+ (R04445, EC 1.2.1.88). Catalysed by 1-pyrroline-5-carboxylate dehydrogenase: Amir_1082, Amir_3077.
L-Proline <=> D-Proline (R01255, EC 5.1.1.4). Catalysed by proline racemase: Amir_4722.
D-Proline => 1-Pyrroline-2-carboxylate. D-Proline + Oxygen <=> 1-Pyrroline-2-carboxylate + Hydrogen peroxide (R02894, EC 1.4.3.3). Catalysed by D-amino-acid oxidase: Amir_4180.
Peptide => L-Proline. Peptide + H2O <=> L-Proline + Peptide (R00135, EC 3.4.11.5). Catalysed by proline iminopeptidase: Amir_0894, Amir_4965.

Compounds on the reference map, across all species
Peptide; S-Adenosyl-L-methionine; Pyruvate; L-Glutamate; Glyoxylate; L-Arginine; L-Ornithine; Urea; Putrescine; L-Proline; Agmatine; Sarcosine; p-Coumaroyl-CoA; Creatine; Spermidine; 4-Aminobutanoate; Feruloyl-CoA; 5-Aminopentanoate; N-Carbamoylputrescine; L-Aspartate 4-semialdehyde; Nitric oxide; 4-Aminobutyraldehyde; Guanidinoacetate; Spermine; D-Proline; Creatinine; Homocarnosine; 1,3-Diaminopropane; 4-Guanidinobutanoate; N-Carbamoylsarcosine; 5-Amino-2-oxopentanoic acid; S-Adenosylmethioninamine; Hydroxyproline; L-Glutamate 5-semialdehyde; N-Acetyl-L-glutamate 5-semialdehyde; Nopaline; Phosphocreatine; N-Methylhydantoin; 4-Guanidinobutanal; N-Acetylputrescine; 4-Acetamidobutanoate; 4-Guanidinobutanamide; Phosphoguanidinoacetate; L-Glutamyl 5-phosphate; N2-Succinyl-L-arginine; Norspermidine; N2-Succinyl-L-ornithine; 1-Pyrroline-2-carboxylate; 5-Guanidino-2-oxopentanoate; (S)-1-Pyrroline-5-carboxylate; Octopine; L-1-Pyrroline-3-hydroxy-5-carboxylate; trans-3-Hydroxy-L-proline; N-Succinyl-L-glutamate; N-Succinyl-L-glutamate 5-semialdehyde; N(omega)-Hydroxyarginine; N4-Acetylaminobutanal; L-4-Hydroxyglutamate semialdehyde; L-Arginine phosphate; (4R)-4-Hydroxy-2-oxoglutarate; L-erythro-4-Hydroxyglutamate; Feruloylputrescine; gamma-L-Glutamylputrescine; gamma-Glutamyl-gamma-aminobutyraldehyde; 4-(L-gamma-Glutamylamino)butanoate; Carboxyspermidine; Carboxynorspermidine; p-Coumaroylputrescine; cis-3-Hydroxy-L-proline; N1-(3-Aminopropyl)agmatine; N1-[(S)-3-amino-3-carboxypropyl]agmatine

Modules complete in this genome
Polyamine biosynthesis, arginine => ornithine => putrescine (M00134)
Proline biosynthesis, glutamate => proline (M00015)
Proline degradation, proline => glutamate (M00970)
Proline metabolism (M00972)

Related pathways
Citrate cycle (TCA cycle); Arginine biosynthesis; Alanine, aspartate and glutamate metabolism; Glycine, serine and threonine metabolism; Cysteine and methionine metabolism; Lysine degradation; beta-Alanine metabolism; D-Amino acid metabolism; Glutathione metabolism; Glyoxylate and dicarboxylate metabolism; Butanoate metabolism; Pantothenate and CoA biosynthesis
